Protoporphyrin-IX biosynthesis in Extensimonas vulgaris

Class: Porphyrin-containing compound metabolism. Proteins placed by automatic annotation (unreviewed entries).

Sub-pathway: 5-aminolevulinate from L-glutamyl-tRNA(Glu)
Step 1 of 2: glutamyl-tRNA reductase (EC 1.2.1.70). Genes: hemA (DFR45_101321, A0A369ARG4)
  (S)-4-amino-5-oxopentanoate + tRNA(Glu) + NADP(+) = L-glutamyl-tRNA(Glu) + NADPH + H(+) [RHEA:12344]
Step 2 of 2: glutamate-1-semialdehyde 2,1-aminomutase (EC 5.4.3.8). Genes: hemL (DFR45_106129, A0A369AJA4)
  (S)-4-amino-5-oxopentanoate = 5-aminolevulinate [RHEA:14265]

Sub-pathway: coproporphyrinogen-III from 5-aminolevulinate
Step 1 of 4: porphobilinogen synthase (EC 4.2.1.24). Genes: DFR45_102148 (A0A369AR99)
  2 5-aminolevulinate = porphobilinogen + 2 H2O + H(+) [RHEA:24064]
Step 2 of 4: hydroxymethylbilane synthase (EC 2.5.1.61). Genes: hemC (DFR45_10820, A0A369AH78)
  4 porphobilinogen + H2O = hydroxymethylbilane + 4 NH4(+) [RHEA:13185]
Step 4 of 4: uroporphyrinogen decarboxylase (EC 4.1.1.37). Genes: hemE (DFR45_106147, A0A369AIP5)
  uroporphyrinogen III + 4 H(+) = coproporphyrinogen III + 4 CO2 [RHEA:19865]

Sub-pathway: protoporphyrinogen-IX from coproporphyrinogen-III (AdoMet route)
Step 1 of 1: coproporphyrinogen dehydrogenase (EC 1.3.98.3). Genes: DFR45_10198 (A0A369AR37)
  coproporphyrinogen III + 2 S-adenosyl-L-methionine = protoporphyrinogen IX + 2 5'-deoxyadenosine + 2 L-methionine + 2 CO2 [RHEA:15425]

Sub-pathway: protoporphyrinogen-IX from coproporphyrinogen-III (O2 route)
Step 1 of 1: coproporphyrinogen oxidase (EC 1.3.3.3). Genes: hemF (DFR45_10934, A0A369AGI9)
  coproporphyrinogen III + O2 + 2 H(+) = protoporphyrinogen IX + 2 CO2 + 2 H2O [RHEA:18257]

Sub-pathway: protoporphyrin-IX from protoporphyrinogen-IX
Step 1 of 1. Genes: DFR45_102149 (A0A369AQY3)
  protoporphyrinogen IX + 3 A = protoporphyrin IX + 3 AH2 [RHEA:62000]
